Organism: Methyloversatilis RAC08, genome GCF_001713355.1 (Betaproteobacteria); 1 of 2 orthologous groups of one pathway present.

- AdhE, Succinate-semialdehyde dehydrogenase (COG1012; EC 1.2.1.16): BSY238_RS05000 (WP_069038171.1, 500 aa), BSY238_RS14255 (WP_083224158.1, 489 aa), BSY238_RS17495 (WP_069040272.1, 504 aa)
Not found in this genome: PutA (COG0506)

Pathway or system: Proline degradation.
